PITX1: predicted functional interactions
Reactome functional interaction network. Organism: Homo sapiens.

- PITX1 has a predicted functional interaction (classifier score) with ALX1 (0.89), CDX4 (0.96), EGR1 (0.91), HOXC11 (0.88), NR5A1 (0.91), PITX2 (0.92), RFX6 (0.91), RHOXF2 (0.89), SP7 (0.91), TBR1 (0.91), TBX19 (0.93), TFAP2D (0.93), TP53BP1 (0.91).